Pyridoxine 5'-phosphate biosynthesis in Desulfurella amilsii

Class: Cofactor biosynthesis. Proteins placed by automatic annotation (unreviewed entries).

Sub-pathway: pyridoxine 5'-phosphate from D-erythrose 4-phosphate
Step 5 of 5: pyridoxine 5'-phosphate synthase (EC 2.6.99.2). Genes: pdxJ (DESAMIL20_822, A0A1X4XUQ7)
  3-amino-2-oxopropyl phosphate + 1-deoxy-D-xylulose 5-phosphate = pyridoxine 5'-phosphate + phosphate + 2 H2O + H(+) [RHEA:15265]
